L-tyrosine biosynthesis in Paenibacillus rhizosphaerae

Class: Amino-acid biosynthesis. Proteins placed by automatic annotation (unreviewed entries).

Sub-pathway: (4-hydroxyphenyl)pyruvate from prephenate (NAD(+) route)
Step 1 of 1: prephenate dehydrogenase (EC 1.3.1.12). Genes: BK138_13825 (A0A1R1EV48)
  prephenate + NAD(+) = 3-(4-hydroxyphenyl)pyruvate + CO2 + NADH [RHEA:13869]
